Pathway: Ether lipid metabolism - Tarenaya hassleriana (spider flower)
KEGG pathway thj00565
Organism: Tarenaya hassleriana (spider flower) (Eukaryotes > Plants > Eudicots > Caper family)
Projected from a reference pathway through KEGG orthologs, so not all of it need apply to this organism.
Class: Metabolism > Lipid metabolism

Reactions
  O-1-Alk-1-enyl-2-acyl-sn-glycero-3-phosphoethanolamine => 1-(1-Alkenyl)-sn-glycero-3-phosphoethanolamine. O-1-Alk-1-enyl-2-acyl-sn-glycero-3-phosphoethanolamine + H2O <=> 1-(1-Alkenyl)-sn-glycero-3-phosphoethanolamine + Carboxylate (R07379, EC 3.1.1.4). Catalysed by secretory phospholipase A2: 104808905, 104815321; TAG lipase / steryl ester hydrolase / phospholipase A2 / LPA acyltransferase: 104803282, 104823215.
  O-1-Alk-1-enyl-2-acyl-sn-glycero-3-phosphoethanolamine => 1-Alkenyl-2-acylglycerol. O-1-Alk-1-enyl-2-acyl-sn-glycero-3-phosphoethanolamine + H2O <=> 1-Alkenyl-2-acylglycerol + Ethanolamine phosphate (R07381, EC 3.1.4.3). Catalysed by phospholipase C: 104798943, 104800734, 104826453, 104802897.
  O-1-Alk-1-enyl-2-acyl-sn-glycero-3-phosphoethanolamine <=> 1-Alkenyl-2-acylglycerol. O-1-Alk-1-enyl-2-acyl-sn-glycero-3-phosphoethanolamine + CMP <=> 1-Alkenyl-2-acylglycerol + CDP-ethanolamine (R07384, EC 2.7.8.1). Catalysed by ethanolaminephosphotransferase: 104805232, 104825723, 104824047.
  O-1-Alk-1-enyl-2-acyl-sn-glycero-3-phosphoethanolamine => 2-Acyl-1-(1-alkenyl)-sn-glycero-3-phosphate. O-1-Alk-1-enyl-2-acyl-sn-glycero-3-phosphoethanolamine + H2O <=> 2-Acyl-1-(1-alkenyl)-sn-glycero-3-phosphate + Ethanolamine (R07385, EC 3.1.4.4). Catalysed by phospholipase D1/2: 104799852, 104807516, 104806362, 104804282, 104801467, 104814211, 104815649, 104815021, 104821784, 104818028, 104818736; phospholipase D3/4: 104799020.
  1-Organyl-2-lyso-sn-glycero-3-phosphocholine => 2-Acetyl-1-alkyl-sn-glycero-3-phosphocholine. Acetyl-CoA + 1-Organyl-2-lyso-sn-glycero-3-phosphocholine <=> CoA + 2-Acetyl-1-alkyl-sn-glycero-3-phosphocholine (R03437, EC 2.3.1.67). Catalysed by lysophosphatidylcholine acyltransferase / lyso-PAF acetyltransferase: 104802006, 104808171, 104813592; lysophospholipid acyltransferase: 104818214, 104823570.
  1-Organyl-2-lyso-sn-glycero-3-phosphocholine => 1-Radyl-2-acyl-sn-glycero-3-phosphocholine. Acyl-CoA + 1-Organyl-2-lyso-sn-glycero-3-phosphocholine <=> CoA + 1-Radyl-2-acyl-sn-glycero-3-phosphocholine (R03438, EC 2.3.1.23). Catalysed by lysophosphatidylcholine acyltransferase / lyso-PAF acetyltransferase: 104802006, 104808171, 104813592.
  1-Radyl-2-acyl-sn-glycero-3-phosphocholine => 1-Organyl-2-lyso-sn-glycero-3-phosphocholine. 1-Radyl-2-acyl-sn-glycero-3-phosphocholine + H2O <=> 1-Organyl-2-lyso-sn-glycero-3-phosphocholine + Carboxylate (R07387, EC 3.1.1.4). Catalysed by secretory phospholipase A2: 104808905, 104815321; TAG lipase / steryl ester hydrolase / phospholipase A2 / LPA acyltransferase: 104803282, 104823215.
  1-Alkyl-2-acylglycerol => 1-Alkyl-2-acylglycerophosphoethanolamine. CDP-ethanolamine + 1-Alkyl-2-acylglycerol <=> CMP + 1-Alkyl-2-acylglycerophosphoethanolamine (R06364, EC 2.7.8.1). Catalysed by ethanolaminephosphotransferase: 104805232, 104825723, 104824047.
